Organism: Brassica rapa
Source: MapMan bin assignment (PLAZA 5.0)

Genes assigned to this bin (2):
- BraA03t09390Z
- BraA07t31114Z

MapMan bin: Protein modification > phosphorylation > CMGC protein kinase superfamily > protein kinase (STN)
Identifier: 18.4.3.8
Parent bin: Protein modification > phosphorylation > CMGC protein kinase superfamily
